Zebrafish-GEM: genome-scale metabolic model of Danio rerio (version 2.1.0)

The model has 12593 reactions, 8354 metabolites and 2702 genes. Metabolites by compartment: cytosol 3285, extracellular 1654, endoplasmic reticulum 965, mitochondria 931, peroxisome 504, lysosome 449, Golgi apparatus 354, nucleus 210, inner mitochondria 2.

Subsystems (reactions, genes):
- Transport reactions: 3972, 510
- Exchange/demand reactions: 1652, 0
- Drug metabolism: 572, 41
- Fatty acid oxidation: 435, 68
- Peptide metabolism: 251, 6
- Bile acid biosynthesis: 203, 81
- Formation and hydrolysis of cholesterol esters: 179, 5
- Leukotriene metabolism: 170, 150
- Xenobiotics metabolism: 155, 55
- Phenylalanine, tyrosine and tryptophan biosynthesis: 154, 94
- Isolated: 152, 448
- Arachidonic acid metabolism: 135, 74
- Carnitine shuttle (endoplasmic reticular): 131, 7
- Nucleotide metabolism: 124, 147
- Sphingolipid metabolism: 118, 122
- Carnitine shuttle (mitochondrial): 112, 6
- Purine metabolism: 110, 130
- Glycerophospholipid metabolism: 102, 101
- Arginine and proline metabolism: 98, 61
- N-glycan metabolism: 95, 70
- Retinol metabolism: 94, 80
- Inositol phosphate metabolism: 89, 95
- Steroid metabolism: 88, 39
- Miscellaneous: 81, 88
- Tyrosine metabolism: 77, 34
- Pyrimidine metabolism: 77, 62
- Glycerolipid metabolism: 76, 57
- Keratan sulfate degradation: 76, 14
- Omega-3 fatty acid metabolism: 74, 46
- Fatty acid biosynthesis: 73, 24
- Acyl-CoA hydrolysis: 67, 7
- Fatty acid activation (cytosolic): 67, 9
- Estrogen metabolism: 66, 50
- Prostaglandin biosynthesis: 65, 44
- Folate metabolism: 63, 16
- Glycine, serine and threonine metabolism: 61, 59
- Eicosanoid metabolism: 59, 36
- Omega-6 fatty acid metabolism: 59, 38
- Keratan sulfate biosynthesis: 59, 20
- Carnitine shuttle (cytosolic): 57, 4
- Beta oxidation of even-chain fatty acids (mitochondrial): 57, 16
- Fatty acid activation (endoplasmic reticular): 55, 11
- Cholesterol metabolism: 53, 33
- Valine, leucine, and isoleucine metabolism: 52, 55
- Pool reactions: 48, 10
- Beta oxidation of even-chain fatty acids (peroxisomal): 48, 11
- Cysteine and methionine metabolism: 46, 42
- Chondroitin / heparan sulfate biosynthesis: 45, 42
- Chondroitin sulfate degradation: 44, 17
- Vitamin E metabolism: 43, 65
- Lysine metabolism: 42, 53
- Alanine, aspartate and glutamate metabolism: 42, 41
- Glycolysis / Gluconeogenesis: 42, 65
- Fatty acid metabolism: 41, 13
- Starch and sucrose metabolism: 38, 25
- Beta oxidation of odd-chain fatty acids (mitochondrial): 38, 12
- Beta oxidation of unsaturated fatty acids (n-9) (peroxisomal): 38, 10
- Amino sugar and nucleotide sugar metabolism: 38, 32
- Glycosphingolipid biosynthesis-ganglio series: 37, 26
- Glycosphingolipid biosynthesis-lacto and neolacto series: 36, 25
- Linoleate metabolism: 35, 29
- Blood group biosynthesis: 34, 15
- Tricarboxylic acid cycle and glyoxylate/dicarboxylate metabolism: 34, 42
- Androgen metabolism: 34, 23
- Protein degradation: 34, 25
- Bile acid recycling: 33, 14
- Fatty acid biosynthesis (even-chain): 32, 6
- Fatty acid biosynthesis (unsaturated): 32, 16
- Nicotinate and nicotinamide metabolism: 31, 33
- Pyruvate metabolism: 30, 39
- Heparan sulfate degradation: 30, 13
- Fatty acid biosynthesis (odd-chain): 29, 1
- Porphyrin metabolism: 28, 25
- Glycosylphosphatidylinositol (GPI)-anchor biosynthesis: 28, 24
- Cholesterol biosynthesis 1 (Bloch pathway): 27, 18
- Biopterin metabolism: 27, 11
- Vitamin D metabolism: 26, 11
- Propanoate metabolism: 25, 27
- Pentose phosphate pathway: 25, 20
- Glycosphingolipid metabolism: 24, 60
- Pantothenate and CoA metabolism: 24, 9
- Metabolism of other amino acids: 23, 28
- Protein assembly: 23, 14
- Fructose and mannose metabolism: 22, 30
- Beta oxidation of poly-unsaturated fatty acids (mitochondrial): 22, 9
- Beta oxidation of unsaturated fatty acids (n-9) (mitochondrial): 21, 13
- Aminoacyl-tRNA biosynthesis: 21, 21
- Acylglycerides metabolism: 20, 28
- Fatty acid elongation (even-chain): 20, 16
- Beta oxidation of phytanic acid (peroxisomal): 20, 14
- Histidine metabolism: 20, 41
- Serotonin and melatonin biosynthesis: 20, 37
- Galactose metabolism: 19, 22
- Phosphatidylinositol phosphate metabolism: 18, 20
- Beta oxidation of di-unsaturated fatty acids (n-6) (peroxisomal): 18, 11
- Beta oxidation of di-unsaturated fatty acids (n-6) (mitochondrial): 18, 14
- Artificial reactions: 17, 0
- Tryptophan metabolism: 17, 21
- Beta oxidation of unsaturated fatty acids (n-7) (mitochondrial): 17, 13
- Glutathione metabolism: 17, 30
- Terpenoid backbone biosynthesis: 17, 14
- Ether lipid metabolism: 16, 39
- Cholesterol biosynthesis 3 (Kandustch-Russell pathway): 16, 9
- Pentose and glucuronate interconversions: 16, 10
- Ascorbate and aldarate metabolism: 16, 14
- Beta-alanine metabolism: 15, 18
- O-glycan metabolism: 15, 30
- Beta oxidation of branched-chain fatty acids (mitochondrial): 13, 10
- Sulfur metabolism: 13, 23
- Biotin metabolism: 12, 2
- Butanoate metabolism: 12, 15
- Fatty acid elongation (odd-chain): 12, 16
- Fatty acid desaturation (even-chain): 12, 3
- Dietary fiber binding: 12, 0
- Glucocorticoid biosynthesis: 11, 8
- Vitamin B6 metabolism: 11, 8
- Ubiquinone synthesis: 10, 3
- Vitamin A metabolism: 10, 11
- ROS detoxification: 10, 5
- Oxidative phosphorylation: 10, 99
- Glycosphingolipid biosynthesis-globo series: 9, 19
- C5-branched dibasic acid metabolism: 9, 6
- Carnitine shuttle (peroxisomal): 8, 7
- Beta oxidation of unsaturated fatty acids (n-7) (peroxisomal): 8, 10
- Protein modification: 8, 4
- Thiamine metabolism: 7, 6
- Riboflavin metabolism: 7, 6
- Phenylalanine metabolism: 6, 6
- Lipoic acid metabolism: 5, 11
- Cholesterol biosynthesis 2: 4, 3
- Ubiquinone and other terpenoid-quinone biosynthesis: 4, 1
- Heme degradation: 3, 4
- Vitamin B12 metabolism: 3, 2
- Alkaloids biosynthesis: 2, 0
- Vitamin C metabolism: 2, 3
- Fatty acid desaturation (odd-chain): 2, 2
- Vitamin B2 metabolism: 2, 2
- Hippurate metabolism: 2, 0
- Transport: 2, 0
- Hormone biosynthesis: 2, 1
- octane oxidation: 2, 3
- Toluene degradation: 2, 1
- Insect hormone biosynthesis: 2, 2
- Urea cycle: 1, 0
- Beta oxidation of odd-chain fatty acids (peroxisomal): 1, 0
- Glyoxylate and dicarboxylate metabolism: 1, 2
- Triacylglycerol synthesis: 1, 0
- Caffeine metabolism: 1, 1
- Amine sulfotransferase: 1, 5
- Fatty acid degradation: 1, 4

Biomass reaction alanine to biomass conversion: alanine [cytosol] + arginine [cytosol] + asparagine [cytosol] + aspartate [cytosol] + cholesterol [cytosol] + cholesterol-ester pool [endoplasmic reticulum] + CL pool [cytosol] + cofactors and vitamins [cytosol] + cysteine [cytosol] + DNA [nucleus] + DNA-5-methylcytosine [nucleus] + glutamate [cytosol] + glutamine [cytosol] + glycine [cytosol] + histidine [cytosol] + isoleucine [cytosol] + leucine [cytosol] + lipid droplet [cytosol] + lysine [cytosol] + methionine [cytosol] + phenylalanine [cytosol] + phosphatidate-LD-TAG pool [cytosol] + PI pool [cytosol] + proline [cytosol] + RNA [cytosol] + serine [cytosol] + SM pool [cytosol] + threonine [cytosol] + tryptophan [cytosol] + tyrosine [cytosol] + valine [cytosol] + glycogen [cytosol] => biomass [cytosol]

Biomass reaction Generic Human Biomass Reaction: 0.505626 alanine [cytosol] + 0.35926 arginine [cytosol] + 0.279425 asparagine [cytosol] + 0.352607 aspartate [cytosol] + 20.7045 ATP [cytosol] + 0.020401 cholesterol [cytosol] + 0.011658 CL pool [cytosol] + 0.039036 CTP [cytosol] + 0.046571 cysteine [cytosol] + 0.013183 dATP [nucleus] + 0.009442 dCTP [nucleus] + 0.009898 dGTP [nucleus] + 0.013091 dTTP [nucleus] + 0.275194 glucose-6-phosphate [cytosol] + 0.385872 glutamate [cytosol] + 0.325996 glutamine [cytosol] + 0.538891 glycine [cytosol] + 0.036117 GTP [cytosol] + 20.6508 H2O [cytosol] + 0.126406 histidine [cytosol] + 0.286078 isoleucine [cytosol] + 0.545544 leucine [cytosol] + 0.592114 lysine [cytosol] + 0.153018 methionine [cytosol] + 0.154463 PC-LD pool [cytosol] + 0.055374 PE-LD pool [cytosol] + 0.002914 PG-CL pool [cytosol] + 0.259466 phenylalanine [cytosol] + 0.023315 PI pool [cytosol] + 0.412484 proline [cytosol] + 0.005829 PS-LD pool [cytosol] + 0.392525 serine [cytosol] + 0.017486 SM pool [cytosol] + 0.31269 threonine [cytosol] + 0.013306 tryptophan [cytosol] + 0.159671 tyrosine [cytosol] + 0.053446 UTP [cytosol] + 0.352607 valine [cytosol] => 20.6508 ADP [cytosol] + 20.6508 H+ [cytosol] + 20.6508 Pi [cytosol] + biomass [cytosol]